A KEGG organism pathway
Organism: Halobaculum sp. CBA1158 (Prokaryotes > Archaea > Methanobacteriota > Halobaculum)
The steps and any description are KEGG's general ones. This genome's genes are matched to them by orthology.

Reaction sequence 1
1) D-Fructose 6-phosphate => D-Glucosamine 6-phosphate. L-Glutamine + D-Fructose 6-phosphate <=> L-Glutamate + D-Glucosamine 6-phosphate (R00768, EC 2.6.1.16). Catalysed by glutamine---fructose-6-phosphate transaminase (isomerizing): glmS (Hbl1158_15555).
2) D-Glucosamine 6-phosphate <=> alpha-D-Glucosamine 1-phosphate. alpha-D-Glucosamine 1-phosphate <=> D-Glucosamine 6-phosphate (R02060, EC 5.4.2.10). Catalysed by phosphoglucosamine mutase: glmM (Hbl1158_15535).
3) alpha-D-Glucosamine 1-phosphate => N-Acetyl-alpha-D-glucosamine 1-phosphate. Acetyl-CoA + alpha-D-Glucosamine 1-phosphate <=> CoA + N-Acetyl-alpha-D-glucosamine 1-phosphate (R05332, EC 2.3.1.157). Catalysed by UDP-N-acetylglucosamine diphosphorylase / glucose-1-phosphate thymidylyltransferase / UDP-N-acetylgalactosamine diphosphorylase / glucosamine-1-phosphate N-acetyltransferase / galactosamine-1-phosphate N-acetyltransferase: Hbl1158_15540, Hbl1158_15550.
4) N-Acetyl-alpha-D-glucosamine 1-phosphate => UDP-N-acetyl-alpha-D-glucosamine. UTP + N-Acetyl-alpha-D-glucosamine 1-phosphate <=> Diphosphate + UDP-N-acetyl-alpha-D-glucosamine (R00416, EC 2.7.7.23). Catalysed by UDP-N-acetylglucosamine diphosphorylase / glucose-1-phosphate thymidylyltransferase / UDP-N-acetylgalactosamine diphosphorylase / glucosamine-1-phosphate N-acetyltransferase / galactosamine-1-phosphate N-acetyltransferase: Hbl1158_15540, Hbl1158_15550.

Reaction sequence 2 (genes listed for only part of it)
1) D-Fructose 6-phosphate => D-Glucosamine 6-phosphate. Reaction R00768 (glmS), as in step 1 of reaction sequence 1.
2) D-Glucosamine 6-phosphate <=> D-Galactosamine 6-phosphate. Reaction R12220. No gene is listed for this step.
3) D-Galactosamine 6-phosphate <=> alpha-D-Galactosamine 1-phosphate. Reaction R12221. No gene is listed for this step.
4) alpha-D-Galactosamine 1-phosphate => N-Acetyl-alpha-D-galactosamine 1-phosphate. Acetyl-CoA + alpha-D-Galactosamine 1-phosphate <=> CoA + N-Acetyl-alpha-D-galactosamine 1-phosphate (R12242, EC 2.3.1.276). Catalysed by UDP-N-acetylglucosamine diphosphorylase / glucose-1-phosphate thymidylyltransferase / UDP-N-acetylgalactosamine diphosphorylase / glucosamine-1-phosphate N-acetyltransferase / galactosamine-1-phosphate N-acetyltransferase: Hbl1158_15540, Hbl1158_15550.
5) N-Acetyl-alpha-D-galactosamine 1-phosphate <=> UDP-N-acetyl-D-galactosamine. UTP + N-Acetyl-alpha-D-galactosamine 1-phosphate <=> Diphosphate + UDP-N-acetyl-D-galactosamine (R10183, EC 2.7.7.83). Catalysed by UDP-N-acetylglucosamine diphosphorylase / glucose-1-phosphate thymidylyltransferase / UDP-N-acetylgalactosamine diphosphorylase / glucosamine-1-phosphate N-acetyltransferase / galactosamine-1-phosphate N-acetyltransferase: Hbl1158_15540, Hbl1158_15550.

Reaction sequence 3 (genes listed for only part of it)
1) alpha-D-Glucose => alpha-D-Glucose 6-phosphate. ATP + alpha-D-Glucose <=> ADP + alpha-D-Glucose 6-phosphate (R01786, EC 2.7.1.2). Catalysed by glucokinase: Hbl1158_04575.
2) alpha-D-Glucose 6-phosphate <=> D-Glucose 1-phosphate. D-Glucose 1-phosphate <=> alpha-D-Glucose 6-phosphate (R00959, EC 5.4.2.2). Catalysed by phosphomannomutase / phosphoglucomutase: glmM (Hbl1158_01170).
3) D-Glucose 1-phosphate <=> UDP-glucose. Reaction R00289. No gene is listed for this step.

Reaction sequence 4 (genes listed for only part of it)
1) D-Mannose => D-Mannose 6-phosphate. Reaction R01326. No gene is listed for this step.
2) D-Mannose 6-phosphate <=> D-Mannose 1-phosphate (R01818, EC 5.4.2.8). Catalysed by phosphomannomutase / phosphoglucomutase: glmM.
3) D-Mannose 1-phosphate <=> GDP-mannose. GTP + D-Mannose 1-phosphate <=> Diphosphate + GDP-mannose (R00885, EC 2.7.7.13). Catalysed by mannose-1-phosphate guanylyltransferase: Hbl1158_02045.

Further reactions
- UDP-glucose => UDP-glucuronate. UDP-glucose + H2O + 2 NAD+ <=> UDP-glucuronate + 2 NADH + 2 H+ (R00286, EC 1.1.1.22). Catalysed by UDPglucose 6-dehydrogenase: Hbl1158_06405, Hbl1158_06415.
- UDP-glucose <=> UDP-alpha-D-galactose (R00291, EC 5.1.3.2). Catalysed by UDP-glucose 4-epimerase: Hbl1158_10575, Hbl1158_11235, Hbl1158_15475.
- UDP-N-acetyl-alpha-D-glucosamine <=> UDP-N-acetyl-D-mannosamine (R00420, EC 5.1.3.14). Catalysed by UDP-N-acetylglucosamine 2-epimerase (non-hydrolysing): wecB (Hbl1158_15135).
- alpha-D-Glucose 6-phosphate <=> beta-D-Fructose 6-phosphate (R02740, EC 5.3.1.9). Catalysed by glucose-6-phosphate isomerase: Hbl1158_13920.
- alpha-D-Glucose 6-phosphate <=> D-Fructose 6-phosphate (R13199, EC 5.3.1.9). Catalysed by glucose-6-phosphate isomerase: Hbl1158_13920.
- D-Glucose 1-phosphate => dTDP-glucose. dTTP + D-Glucose 1-phosphate <=> Diphosphate + dTDP-glucose (R02328, EC 2.7.7.24). Catalysed by glucose-1-phosphate thymidylyltransferase: Hbl1158_06410, Hbl1158_07690; UDP-N-acetylglucosamine diphosphorylase / glucose-1-phosphate thymidylyltransferase / UDP-N-acetylgalactosamine diphosphorylase / glucosamine-1-phosphate N-acetyltransferase / galactosamine-1-phosphate N-acetyltransferase: Hbl1158_15540, Hbl1158_15550.
- GDP-mannose <=> GDP-L-galactose (R00889, EC 5.1.3.18). Catalysed by GDP-D-mannose 3', 5'-epimerase: Hbl1158_06525.
- GDP-mannose <=> GDP-L-gulose (R07672, EC 5.1.3.18). Catalysed by GDP-D-mannose 3', 5'-epimerase: Hbl1158_06525.
- D-Fructose => D-Fructose 6-phosphate. ATP + D-Fructose <=> ADP + D-Fructose 6-phosphate (R00760, EC 2.7.1.4). Catalysed by fructokinase: Hbl1158_12195.

Compounds on the reference map, across all species
UDP-glucose; D-Glucose; UDP-N-acetyl-alpha-D-glucosamine; UDP-alpha-D-galactose; D-Fructose 6-phosphate; D-Fructose; GDP-mannose; D-Glucose 1-phosphate; N-Acetyl-D-glucosamine; D-Mannose; UDP-glucuronate; D-Xylose; UDP-D-xylose; D-Glucuronate; UDP-N-acetyl-D-galactosamine; D-Arabinose; L-Arabinose; alpha-D-Glucose; D-Mannose 6-phosphate; GDP-L-fucose; D-Glucosamine; D-Galacturonate; D-Glucosamine 6-phosphate; N-Acetyl-D-glucosamine 6-phosphate; GDP-glucose; alpha-D-Galactose 1-phosphate; Chitin; ADP-glucose; CDP-glucose; UDP-D-galacturonate; D-Mannose 1-phosphate; N-Acetyl-D-mannosamine; alpha-D-Glucose 6-phosphate; Pectin; Chitosan; dTDP-glucose; UDP-L-arabinose; GDP-D-mannuronate; alpha-D-Galactose; L-Fucose; UDP-N-acetylmuramate; N-Acetyl-D-galactosamine; UDP-N-acetyl-D-mannosamine; UDP-apiose; Chitobiose; D-Galactosamine; GDP-L-galactose; 1,4-beta-D-Xylan; Arabinan; N-Acetylmuramate; L-Fucose 1-phosphate; UDP-alpha-D-galactofuranose; alpha-D-Xylose 1-phosphate; beta-L-Arabinose 1-phosphate; 1-Phospho-alpha-D-galacturonate; N-Acetyl-D-mannosamine 6-phosphate; N-Acetyl-alpha-D-glucosamine 1-phosphate; UDP-N-acetyl-3-(1-carboxyvinyl)-D-glucosamine; D-Glucuronate 1-phosphate; D-Glucosaminide; alpha-D-Glucosamine 1-phosphate; N-Acetyl-D-galactosamine 6-phosphate; D-Galactosamine 6-phosphate; UDP-6-sulfoquinovose; GDP-L-gulose; alpha-D-Arabinopyranose 1-phosphate; N-Acetylmuramic acid 6-phosphate; GDP-D-arabinopyranose; N-Acetyl-alpha-D-galactosamine 1-phosphate; UDP-L-arabinofuranose; 1,6-Anhydro-N-acetyl-beta-muramate; N-Acetylmuramic acid alpha-1-phosphate; alpha-D-Galactosamine 1-phosphate

This pathway is Amino sugar and nucleotide sugar metabolism - Halobaculum sp. CBA1158.
KEGG pathway hacb00520
Class: Metabolism > Glycan biosynthesis and metabolism

Modules complete in this genome
- UDP-GlcNAc biosynthesis, prokaryotes, Fru-6P => UDP-GlcNAc (M00909)

Related pathways
- Glycolysis / Gluconeogenesis; Pentose and glucuronate interconversions; Fructose and mannose metabolism; Galactose metabolism; Ascorbate and aldarate metabolism; Starch and sucrose metabolism; Streptomycin biosynthesis; Biosynthesis of various nucleotide sugars
